# Protein homeostasis > ubiquitin-proteasome system > membrane-associated protein degradation > lipid droplet-associated protein degradation (LDAD)

Organism: Petunia axillaris
Source: MapMan bin assignment (PLAZA 5.0)

Protein homeostasis > ubiquitin-proteasome system > membrane-associated protein degradation > lipid droplet-associated protein degradation (LDAD) > substrate-to-CDC48 bridging factor (PUX10) (1):
Peaxi162Scf00102g01851

Identifier: 19.2.4.4
Parent bin: Protein homeostasis > ubiquitin-proteasome system > membrane-associated protein degradation
Child terms with annotated genes: Protein homeostasis > ubiquitin-proteasome system > membrane-associated protein degradation > lipid droplet-associated protein degradation (LDAD) > substrate-to-CDC48 bridging factor (PUX10) (1)
